Organism: Natrononativus amylolyticus CGA73, genome GCF_024362525.1 (Euryarchaeota); 6 of 10 orthologous groups of one pathway present.

- AcoB, Pyruvate/2-oxoglutarate/acetoin dehydrogenase complex, dehydrogenase (E1) component, beta subunit (COG0022; EC 1.2.4.1): NMQ11_RS01220 (WP_255169570.1, 328 aa)
  N(6)-[(R)-lipoyl]-L-lysyl-[protein] + pyruvate + H(+) = N(6)-[(R)-S(8)-acetyldihydrolipoyl]-L-lysyl-[protein] + CO2
- AceF, Pyruvate/2-oxoglutarate dehydrogenase complex, dihydrolipoamide acyltransferase (E2) component (COG0508; EC 2.3.1.12): NMQ11_RS01225 (WP_255169571.1, 512 aa)
  N(6)-[(R)-dihydrolipoyl]-L-lysyl-[protein] + acetyl-CoA = N(6)-[(R)-S(8)-acetyldihydrolipoyl]-L-lysyl-[protein] + CoA
- PorA, Pyruvate:ferredoxin oxidoreductase or related 2-oxoacid:ferredoxin oxidoreductase, alpha subunit (COG0674; EC 1.2.7.1): NMQ11_RS01965 (WP_255169710.1, 635 aa), NMQ11_RS10690 (WP_255167968.1, 584 aa)
  2 oxidized [2Fe-2S]-[ferredoxin] + pyruvate + CoA = 2 reduced [2Fe-2S]-[ferredoxin] + acetyl-CoA + CO2 + H(+)
- PorB, Pyruvate:ferredoxin oxidoreductase or related 2-oxoacid:ferredoxin oxidoreductase, beta subunit (COG1013; EC 1.2.7.1): NMQ11_RS01970 (WP_255169711.1, 310 aa), NMQ11_RS10695 (WP_255167971.1, 287 aa)
  2 oxidized [2Fe-2S]-[ferredoxin] + pyruvate + CoA = 2 reduced [2Fe-2S]-[ferredoxin] + acetyl-CoA + CO2 + H(+)
- PorG, Pyruvate:ferredoxin oxidoreductase or related 2-oxoacid:ferredoxin oxidoreductase, gamma subunit (COG1014; EC 1.2.7.1): NMQ11_RS01965 (WP_255169710.1, 635 aa), NMQ11_RS10690 (WP_255167968.1, 584 aa)
  2 oxidized [2Fe-2S]-[ferredoxin] + pyruvate + CoA = 2 reduced [2Fe-2S]-[ferredoxin] + acetyl-CoA + CO2 + H(+)
- AcoA, TPP-dependent pyruvate or acetoin dehydrogenase subunit alpha (COG1071; EC 1.2.4.1): NMQ11_RS01215 (WP_255169569.1, 369 aa), NMQ11_RS02420 (WP_255169798.1, 354 aa), NMQ11_RS05680 (WP_255170440.1, 348 aa)
  N(6)-[(R)-lipoyl]-L-lysyl-[protein] + pyruvate + H(+) = N(6)-[(R)-S(8)-acetyldihydrolipoyl]-L-lysyl-[protein] + CO2
Not found in this genome: PorD (COG1144), PflD (COG1882), AceE (COG2609), PDC1 (COG3961)

Pathway or system: Pyruvate oxidation.
